Prephenate biosynthesis in Thamnidium elegans

Class: Metabolic intermediate biosynthesis. Proteins placed by automatic annotation (unreviewed entries).

Sub-pathway: prephenate from chorismate
Step 1 of 1: chorismate mutase (EC 5.4.99.5). Genes: INT48_000614 (A0A8H7SJQ3)
  chorismate = prephenate [RHEA:13897]
Step 1 of 1: chorismate mutase (EC 5.4.99.5); prephenate dehydratase (EC 4.2.1.51). Genes: INT48_008473 (A0A8H7SLL3)
  chorismate = prephenate [RHEA:13897]
  prephenate + H(+) = 3-phenylpyruvate + CO2 + H2O [RHEA:21648]
